KBase model GCF_000230715.2: genome-scale metabolic model of Natronobacterium gregoryi SP2

The model has 886 reactions, 861 metabolites and 568 genes. Metabolites by compartment: cytosol 800, extracellular space 61.
The model file names no subsystems; reactions are grouped by the subsystem or pathway that their identifiers have in BiGG, VMH, KEGG or MetaCyc, so a group may be only a fragment of its pathway.

Subsystems (reactions, genes):
- Reactions with no subsystem: 152, 85
- Exchange and demand reactions: 62, 0
- Transport: 39, 51
- Pyrimidine metabolism: 36, 30
- Porphyrin and chlorophyll metabolism: 35, 25
- Purine metabolism: 31, 24
- Glycerophospholipid metabolism: 29, 4
- Valine, leucine and isoleucine degradation: 20, 20
- Arginine and proline metabolism: 20, 21
- Fatty acid elongation: 19, 14
- Phenylalanine, tyrosine and tryptophan biosynthesis: 19, 16
- Glycine, serine and threonine metabolism: 18, 26
- Lipopolysaccharide biosynthesis: 18, 0
- Glycolysis / Gluconeogenesis: 17, 23
- Histidine metabolism: 15, 16
- Transport, Inner Membrane: 15, 23
- Cysteine and methionine metabolism: 14, 14
- Ubiquinone and other terpenoid-quinone biosynthesis: 14, 11
- Pentose phosphate pathway: 14, 11
- Alanine, aspartate and glutamate metabolism: 13, 17
- Fatty acid biosynthesis: 12, 13
- Folate biosynthesis: 11, 6
- Pantothenate and CoA biosynthesis: 11, 10
- Pyruvate metabolism: 10, 11
- Oxidative Phosphorylation: 10, 13
- Terpenoid backbone biosynthesis: 10, 8
- Nicotinate and nicotinamide metabolism: 10, 9
- Lipopolysaccharide Biosynthesis / Recycling: 10, 0
- Riboflavin metabolism: 9, 4
- Valine, leucine and isoleucine biosynthesis: 9, 8
- Citrate cycle (TCA cycle): 8, 8
- Amino sugar and nucleotide sugar metabolism: 8, 9
- One carbon pool by folate: 7, 6
- Inorganic Ion Transport and Metabolism: 7, 20
- Glyoxylate and dicarboxylate metabolism: 7, 6
- Thiamine metabolism: 6, 4
- Methane metabolism: 6, 5
- Lysine biosynthesis: 6, 2
- Cofactor and Prosthetic Group Biosynthesis: 5, 4
- Fatty Acid Degradation: 5, 18
- Streptomycin biosynthesis: 5, 5
- Peptidoglycan biosynthesis: 5, 2
- beta-Alanine metabolism: 4, 7
- Propanoate metabolism: 4, 4
- Carotenoid biosynthesis: 3, 1
- Vitamin B6 metabolism: 3, 7
- Nitrogen metabolism: 3, 2
- Glycerolipid metabolism: 3, 6
- L-lysine biosynthesis V: 3, 3
- Biotin metabolism: 3, 4
- Citric Acid Cycle: 3, 5
- Transport, extracellular: 3, 2
- D-Glutamine and D-glutamate metabolism: 3, 0
- Cysteine Metabolism: 2, 3
- Tyrosine metabolism: 2, 1
- Transport, Vacuolar: 2, 1
- Inositol phosphate metabolism: 2, 1
- Synthesis and degradation of ketone bodies: 2, 3
- superpathway of chorismate metabolism: 2, 1
- Lysine degradation: 2, 5
- Starch and sucrose metabolism: 2, 1
- Tryptophan metabolism: 2, 2
- Glutathione metabolism: 2, 4
- Phenylalanine metabolism: 2, 4
- adenosylcobalamin biosynthesis II (aerobic): 2, 2
- aerobic respiration I (cytochrome c): 2, 6
- long-chain fatty acid activation: 2, 3
- Valine, leucine, and isoleucine metabolism: 2, 3
- Fatty acid synthesis: 2, 0
- Lipid A-core biosynthesis (E. coli K-12): 2, 0
- Benzoate degradation: 1, 2
- (aminomethyl)phosphonate degradation: 1, 1
- Methionine Metabolism: 1, 1
- Purine and Pyrimidine Biosynthesis: 1, 1
- Cyanoamino acid metabolism: 1, 2
- Peptidoglycan Metabolism: 1, 2
- Lipoic acid metabolism: 1, 2
- superoxide radicals degradation: 1, 1
- choline-O-sulfate degradation: 1, 3
- TCA cycle VII (acetate-producers): 1, 1
- Alternate Carbon Metabolism: 1, 1
- Galactose metabolism: 1, 4
- Oxidoreduction of electron transfer metabolites: 1, 13
- rubber biosynthesis: 1, 1
- Lipids: 1, 4
- heterolactic fermentation: 1, 1
- Butanoate metabolism: 1, 3
- superpathway of methylglyoxal degradation: 1, 1
- acetoin degradation: 1, 4
- pyruvate fermentation to hexanol (engineered): 1, 4
- Methionine and cysteine metabolism: 1, 1
- Central Metabolism: 1, 4
- Carbon fixation pathways in prokaryotes: 1, 4
- Channel-type facilitator: 1, 7
- trehalose biosynthesis I: 1, 1
- Nucleotide Metabolism: 1, 1
- superpathway of histidine, purine, and pyrimidine biosynthesis: 1, 1
- Fructose and mannose metabolism: 1, 1
- Fatty acid activation: 1, 3
- D-Alanine metabolism: 1, 0
- Teichoic acid biosynthesis: 1, 0
- Threonine and Lysine Metabolism: 1, 0
- L-lysine biosynthesis I: 1, 0
- Alanine and Aspartate Metabolism: 1, 0
- superpathway of (Kdo)2-lipid A biosynthesis: 1, 0
- heptadecane biosynthesis: 1, 0
- 1,3-propanediol biosynthesis (engineered): 1, 0
- Fatty Acid Metabolism: 1, 0
- Carbon fixation in photosynthetic organisms: 1, 0
- Toluene degradation: 1, 0

Biomass reaction GramNegativeBiomass auto biomass: 35.5403 H2O + 40.1102 ATP + 0.00309647 NAD + 0.00309647 NADP + 0.00309647 CoA + 0.00309647 FAD + 0.00309647 Pyridoxal phosphate + 0.00309647 S-Adenosyl-L-methionine + 0.219088 L-Glutamate + 0.00309647 Heme + 0.00309647 Mn2+ + 0.50987 Glycine + 0.00309647 Zn2+ + 0.427934 L-Alanine + 0.135407 GTP + 0.285438 L-Lysine + 0.200831 L-Aspartate + 0.00309647 GSH + 0.00309647 Sulfate + 0.246697 L-Arginine + 0.0841036 CTP + 0.219088 L-Glutamine + 0.179456 L-Serine + 0.00309647 TPP + 0.00309647 Cu2+ + 0.127801 L-Methionine + 0.0908319 UTP + 0.00309647 Ca2+ + 0.0472019 L-Tryptophan + 0.154519 L-Phenylalanine + 0.120677 L-Tyrosine + 0.0761465 L-Cysteine + 0.00309647 Tetrahydrofolate + 0.00309647 Cl- + 0.375389 L-Leucine + 0.0121101 dATP + 0.00309647 Putrescine + 0.0792636 L-Histidine + 0.184355 L-Proline + 0.200831 L-Asparagine + 0.00309647 Co2+ + 0.352233 L-Valine + 0.211073 L-Threonine + 0.00309647 Calomide + 0.00309647 10-Formyltetrahydrofolate + 0.00309647 K+ + 0.00309647 Riboflavin + 0.0199272 dGTP + 0.00309647 Mg + 0.00309647 Spermidine + 0.241799 L-Isoleucine + 0.00309647 5-Methyltetrahydrofolate + 0.0199272 dCTP + 0.0121101 TTP + 0.00309647 Siroheme + 0.0250106 Bactoprenyl diphosphate + 0.00309647 Fe2+ + 0.00309647 fe3 + 0.00309647 ACP + 0.00309647 2-Demethylmenaquinone 8 + 0.0250106 core oligosaccharide lipid A + 0.00309647 Menaquinone 8 + 0.010648 phosphatidylethanolamine dioctadecanoyl + 0.010648 Phosphatidylglycerol dioctadecanoyl + 0.00309647 Ubiquinone-8 + 0.0250106 Peptidoglycan polymer (n subunits) + 0.010648 Diisoheptadecanoylphosphatidylethanolamine + 0.010648 Dianteisoheptadecanoylphosphatidylethanolamine + 0.010648 Diisoheptadecanoylphosphatidylglycerol + 0.010648 Dianteisoheptadecanoylphosphatidylglycerol + 0.010648 Stearoylcardiolipin (B. subtilis) + 0.010648 Isoheptadecanoylcardiolipin (B. subtilis) + 0.010648 Anteisoheptadecanoylcardiolipin (B. subtilis) + Protein biosynthesis + DNA replication + RNA transcription => 40 ADP + 39.9969 Phosphate + 0.484593 PPi + 40 H+ + 0.00309647 Dimethylbenzimidazole + 0.00309647 Cobinamide + Biomass + 0.00309647 apo-ACP + 0.0250106 Peptidoglycan polymer (n-1 subunits)